Valine, leucine and isoleucine degradation - Acinetobacter calcoaceticus
KEGG pathway acal00280
Organism: Acinetobacter calcoaceticus (Prokaryotes > Bacteria > other Gammaproteobacteria > Acinetobacter)
The steps and any description are KEGG's general ones. This genome's genes are matched to them by orthology.
Class: Metabolism > Amino acid metabolism

## Leucine degradation, leucine => acetoacetate + acetyl-CoA (module M00036, partly present)
1) L-Leucine <=> 4-Methyl-2-oxopentanoate. L-Leucine + 2-Oxoglutarate <=> 4-Methyl-2-oxopentanoate + L-Glutamate (R01090, EC 2.6.1.42). Catalysed by branched-chain amino acid aminotransferase: BUM88_16690.
2) 4-Methyl-2-oxopentanoate + Enzyme N6-(lipoyl)lysine => [Dihydrolipoyllysine-residue (2-methylpropanoyl)transferase] S-(3-methylbutanoyl)dihydrolipoyllysine. Reaction R07601 then R07602. No gene is listed for this step.
3) [Dihydrolipoyllysine-residue (2-methylpropanoyl)transferase] S-(3-methylbutanoyl)dihydrolipoyllysine => 3-Methylbutanoyl-CoA + Enzyme N6-(dihydrolipoyl)lysine. Reaction R04097. No gene is listed for this step.
4) Enzyme N6-(dihydrolipoyl)lysine => Enzyme N6-(lipoyl)lysine. Enzyme N6-(dihydrolipoyl)lysine + NAD+ <=> Enzyme N6-(lipoyl)lysine + NADH + H+ (R07618, EC 1.8.1.4). Catalysed by dihydrolipoyl dehydrogenase: BUM88_16850, BUM88_09175, BUM88_15565.
5) From the product of step 3: 3-Methylbutanoyl-CoA => 3-Methylcrotonyl-CoA. 3-Methylbutanoyl-CoA + FAD <=> 3-Methylcrotonyl-CoA + FADH2 (R04095, EC 1.3.8.4, 1.3.8.7). Catalysed by acyl-CoA dehydrogenase: BUM88_05395, BUM88_17020, BUM88_08905, BUM88_10290, BUM88_10745; isovaleryl-CoA dehydrogenase: BUM88_07170.
6) 3-Methylcrotonyl-CoA => 3-Methylglutaconyl-CoA. ATP + 3-Methylcrotonyl-CoA + HCO3- <=> ADP + Orthophosphate + 3-Methylglutaconyl-CoA (R04138, EC 6.4.1.4). Catalysed by 3-methylcrotonyl-CoA carboxylase alpha subunit: BUM88_07155; 3-methylcrotonyl-CoA carboxylase beta subunit: BUM88_07165.
7) 3-Methylglutaconyl-CoA <=> (S)-3-Hydroxy-3-methylglutaryl-CoA. (S)-3-Hydroxy-3-methylglutaryl-CoA <=> 3-Methylglutaconyl-CoA + H2O (R02085, EC 4.2.1.18). Catalysed by methylglutaconyl-CoA hydratase: BUM88_07160.
8) (S)-3-Hydroxy-3-methylglutaryl-CoA => Acetoacetate. (S)-3-Hydroxy-3-methylglutaryl-CoA <=> Acetyl-CoA + Acetoacetate (R01360, EC 4.1.3.4). Catalysed by hydroxymethylglutaryl-CoA lyase: BUM88_07150.

## Further reactions
Propanoyl-CoA => (S)-Methylmalonyl-CoA. ATP + Propanoyl-CoA + HCO3- <=> ADP + Orthophosphate + (S)-Methylmalonyl-CoA (R01859, EC 6.4.1.3). Catalysed by acetyl-CoA/propionyl-CoA/long-chain acyl-CoA carboxylase, biotin carboxylase, biotin carboxyl carrier protein: BUM88_06530.
(S)-2-Methylbutanoyl-CoA => 2-Methylbut-2-enoyl-CoA. (S)-2-Methylbutanoyl-CoA + Acceptor <=> 2-Methylbut-2-enoyl-CoA + Reduced acceptor (R03172, EC 1.3.8.1, 1.3.8.7). Catalysed by butyryl-CoA dehydrogenase: BUM88_00500; acyl-CoA dehydrogenase: BUM88_05395, BUM88_17020, BUM88_08905, BUM88_10290, BUM88_10745.
2-Methylbut-2-enoyl-CoA => (2S,3S)-3-Hydroxy-2-methylbutanoyl-CoA. (2S,3S)-3-Hydroxy-2-methylbutanoyl-CoA <=> 2-Methylbut-2-enoyl-CoA + H2O (R04204, EC 4.2.1.17). Catalysed by enoyl-CoA hydratase: BUM88_06205, BUM88_00505, BUM88_07085; 3-hydroxyacyl-CoA dehydrogenase / enoyl-CoA hydratase / 3-hydroxybutyryl-CoA epimerase: BUM88_16420; 3-hydroxyacyl-CoA dehydrogenase / enoyl-CoA hydratase / 3-hydroxybutyryl-CoA epimerase / enoyl-CoA isomerase: BUM88_01440.
(2S,3S)-3-Hydroxy-2-methylbutanoyl-CoA <=> 2-Methylacetoacetyl-CoA. (2S,3S)-3-Hydroxy-2-methylbutanoyl-CoA + NAD+ <=> 2-Methylacetoacetyl-CoA + NADH + H+ (R04203, EC 1.1.1.35). Catalysed by 3-hydroxyacyl-CoA dehydrogenase / enoyl-CoA hydratase / 3-hydroxybutyryl-CoA epimerase: BUM88_16420; 3-hydroxyacyl-CoA dehydrogenase / enoyl-CoA hydratase / 3-hydroxybutyryl-CoA epimerase / enoyl-CoA isomerase: BUM88_01440.
2-Methylacetoacetyl-CoA => Propanoyl-CoA + Acetyl-CoA. Propanoyl-CoA + Acetyl-CoA <=> CoA + 2-Methylacetoacetyl-CoA (R00927, EC 2.3.1.16). Catalysed by acetyl-CoA acyltransferase: BUM88_01435.
Acetyl-CoA <=> Acetoacetyl-CoA. 2 Acetyl-CoA <=> CoA + Acetoacetyl-CoA (R00238, EC 2.3.1.16, 2.3.1.9). Catalysed by acetyl-CoA C-acetyltransferase: BUM88_09315, BUM88_11690, BUM88_16370, BUM88_16415; acetyl-CoA acyltransferase: BUM88_01435.
2-Methylpropanoyl-CoA => 2-Methylprop-2-enoyl-CoA. 2-Methylpropanoyl-CoA + Acceptor <=> 2-Methylprop-2-enoyl-CoA + Reduced acceptor (R02661, EC 1.3.8.1, 1.3.8.7). Catalysed by butyryl-CoA dehydrogenase: BUM88_00500; acyl-CoA dehydrogenase: BUM88_05395, BUM88_17020, BUM88_08905, BUM88_10290, BUM88_10745.
2-Methylprop-2-enoyl-CoA => (S)-3-Hydroxyisobutyryl-CoA. 2-Methylprop-2-enoyl-CoA + H2O <=> (S)-3-Hydroxyisobutyryl-CoA (R04224, EC 4.2.1.17). Catalysed by enoyl-CoA hydratase: BUM88_06205, BUM88_00505, BUM88_07085; 3-hydroxyacyl-CoA dehydrogenase / enoyl-CoA hydratase / 3-hydroxybutyryl-CoA epimerase: BUM88_16420; 3-hydroxyacyl-CoA dehydrogenase / enoyl-CoA hydratase / 3-hydroxybutyryl-CoA epimerase / enoyl-CoA isomerase: BUM88_01440.
(S)-3-Hydroxyisobutyrate <=> (S)-Methylmalonate semialdehyde. (S)-3-Hydroxyisobutyrate + NAD+ <=> (S)-Methylmalonate semialdehyde + NADH + H+ (R05066, EC 1.1.1.31). Catalysed by 3-hydroxyisobutyrate dehydrogenase: BUM88_00490, BUM88_16270.
3-Methylcrotonyl-CoA <=> 3-Hydroxyisovaleryl-CoA. 3-Hydroxyisovaleryl-CoA <=> 3-Methylcrotonyl-CoA + H2O (R04137, EC 4.2.1.17). Catalysed by enoyl-CoA hydratase: BUM88_06205, BUM88_00505, BUM88_07085; 3-hydroxyacyl-CoA dehydrogenase / enoyl-CoA hydratase / 3-hydroxybutyryl-CoA epimerase: BUM88_16420; 3-hydroxyacyl-CoA dehydrogenase / enoyl-CoA hydratase / 3-hydroxybutyryl-CoA epimerase / enoyl-CoA isomerase: BUM88_01440.
Acetoacetate <=> Acetoacetyl-CoA. Succinyl-CoA + Acetoacetate <=> Succinate + Acetoacetyl-CoA (R00410, EC 2.8.3.5). Catalysed by 3-oxoacid CoA-transferase subunit A: BUM88_09330; 3-oxoacid CoA-transferase subunit B: BUM88_09325.
L-Valine <=> 3-Methyl-2-oxobutanoic acid. L-Valine + 2-Oxoglutarate <=> 3-Methyl-2-oxobutanoic acid + L-Glutamate (R01214, EC 2.6.1.42). Catalysed by branched-chain amino acid aminotransferase: BUM88_16690.
2-Methyl-3-oxopropanoate => Propanoyl-CoA. 2-Methyl-3-oxopropanoate + CoA + NAD+ <=> Propanoyl-CoA + CO2 + NADH + H+ (R00922, EC 1.2.1.27). Catalysed by malonate-semialdehyde dehydrogenase (acetylating) / methylmalonate-semialdehyde dehydrogenase: BUM88_10180, BUM88_00485.
L-Isoleucine <=> (S)-3-Methyl-2-oxopentanoic acid. L-Isoleucine + 2-Oxoglutarate <=> (S)-3-Methyl-2-oxopentanoic acid + L-Glutamate (R02199, EC 2.6.1.42). Catalysed by branched-chain amino acid aminotransferase: BUM88_16690.
L-3-Aminoisobutanoate <=> (S)-Methylmalonate semialdehyde. L-Alanine + (S)-Methylmalonate semialdehyde <=> Pyruvate + L-3-Aminoisobutanoate (R04187, EC 2.6.1.18). Catalysed by beta-alanine--pyruvate transaminase: BUM88_10185.
